Histidine metabolism in Cohnella panacarvi Gsoil 349
Subsystem of EMBL GEMs Cohnella panacarvi Gsoil 349, a genome-scale metabolic model of Cohnella panacarvi Gsoil 349. It holds 7 reactions and 10 genes.
The model file names no subsystems; reactions are grouped by the subsystem or pathway that their identifiers have in BiGG, VMH, KEGG or MetaCyc, so a group may be only a fragment of its pathway.

- H2O + L-Histidinol phosphate → L-Histidinol + Phosphate in the cytosol. Histidinol-phosphatase (EC 3.1.3.15), encoded by WP_027085869.1 or WP_035120679.1.
- H2O + L-Histidinol + 2 Nicotinamide adenine dinucleotide → 3 H+ + L-Histidine + 2 Nicotinamide adenine dinucleotide - reduced in the cytosol. Histidinol dehydrogenase (EC 1.1.1.23), encoded by WP_027086348.1.
- 1-(5-Phosphoribosyl)-5-[(5-phosphoribosylamino)methylideneamino]imidazole-4-carboxamide ⇌ 5-[(5-phospho-1-deoxyribulos-1-ylamino)methylideneamino]-1-(5-phosphoribosyl)imidazole-4-carboxamide in the cytosol. 1-(5-phosphoribosyl)-5-[(5-phosphoribosylamino)methylideneamino)imidazole-4-carboxamide isomerase (EC 5.3.1.16), encoded by WP_027086345.1.
- L-Glutamine + 5-[(5-phospho-1-deoxyribulos-1-ylamino)methylideneamino]-1-(5-phosphoribosyl)imidazole-4-carboxamide → 5-Amino-1-(5-Phospho-D-ribosyl)imidazole-4-carboxamide + D-erythro-1-(Imidazol-4-yl)glycerol 3-phosphate + L-Glutamate + H+ in the cytosol. Imidazole-glycerol-3-phosphate synthase (EC 4.1.3.-), encoded by WP_027086344.1 or (WP_027086344.1 and WP_027086346.1).
- ATP + Alpha-D-Ribose 5-phosphate ⇌ AMP + H+ + 5-Phospho-alpha-D-ribose 1-diphosphate in the cytosol. Phosphoribosylpyrophosphate synthetase (EC 2.7.6.1), encoded by WP_027086341.1 or WP_027086716.1.
- ATP + 5-Phospho-alpha-D-ribose 1-diphosphate → Diphosphate + 1-(5-Phosphoribosyl)-ATP in the cytosol. ATP phosphoribosyltransferase (EC 2.4.2.17), encoded by WP_027086349.1.
- H2O + 1-(5-Phosphoribosyl)-ATP → H+ + Diphosphate + 1-(5-Phosphoribosyl)-AMP in the cytosol. Phosphoribosyl-ATP pyrophosphatase (EC 3.6.1.31), encoded by WP_027086343.1.